Glycolysis in Acanthosepion pharaonis

Class: Carbohydrate degradation. Proteins placed by automatic annotation (unreviewed entries).

Sub-pathway: D-glyceraldehyde 3-phosphate and glycerone phosphate from D-glucose
Step 1 of 4: hexokinase (EC 2.7.1.1); glucokinase (EC 2.7.1.2). Genes: SPHA_27526 (A0A812C310)
  D-glucose + ATP = D-glucose 6-phosphate + ADP + H(+) [RHEA:17825]
  a D-hexose + ATP = a D-hexose 6-phosphate + ADP + H(+) [RHEA:22740]
  D-fructose + ATP = D-fructose 6-phosphate + ADP + H(+) [RHEA:16125]
Step 1 of 4: hexokinase (EC 2.7.1.1); glucokinase (EC 2.7.1.2); mannokinase (EC 2.7.1.7). Genes: SPHA_1863 (A0A812AP37), SPHA_44951 (A0A812D0M4)
  D-glucose + ATP = D-glucose 6-phosphate + ADP + H(+) [RHEA:17825]
  a D-hexose + ATP = a D-hexose 6-phosphate + ADP + H(+) [RHEA:22740]
  D-fructose + ATP = D-fructose 6-phosphate + ADP + H(+) [RHEA:16125]
  D-mannose + ATP = D-mannose 6-phosphate + ADP + H(+) [RHEA:11028]
Step 2 of 4: glucose-6-phosphate isomerase (EC 5.3.1.9). Genes: pgi (SPHA_26057, A0A812BXS2)
  alpha-D-glucose 6-phosphate = beta-D-fructose 6-phosphate [RHEA:11816]
Step 3 of 4: 6-phosphofructokinase (EC 2.7.1.11). Genes: SPHA_48752 (A0A812D938)
  beta-D-fructose 6-phosphate + ATP = beta-D-fructose 1,6-bisphosphate + ADP + H(+) [RHEA:16109]
Step 4 of 4: fructose-bisphosphate aldolase (EC 4.1.2.13). Genes: SPHA_15096 (A0A812BBB9), SPHA_15092 (A0A812BCZ0)
  beta-D-fructose 1,6-bisphosphate = D-glyceraldehyde 3-phosphate + dihydroxyacetone phosphate [RHEA:14729]

Sub-pathway: D-glyceraldehyde 3-phosphate from glycerone phosphate
Step 1 of 1: triose-phosphate isomerase (EC 5.3.1.1). Genes: SPHA_52787 (A0A812DCI2)
  D-glyceraldehyde 3-phosphate = dihydroxyacetone phosphate [RHEA:18585]

Sub-pathway: pyruvate from D-glyceraldehyde 3-phosphate
Step 1 of 5: glyceraldehyde-3-phosphate dehydrogenase (phosphorylating) (EC 1.2.1.12); glyceraldehyde-3-phosphate dehydrogenase (NAD(P)(+)) (phosphorylating) (EC 1.2.1.59). Genes: SPHA_13770 (A0A812BCT7), SPHA_30767 (A0A812C635)
  D-glyceraldehyde 3-phosphate + phosphate + NAD(+) = (2R)-3-phospho-glyceroyl phosphate + NADH + H(+) [RHEA:10300]
Step 2 of 5: phosphoglycerate kinase (EC 2.7.2.3). Genes: SPHA_47656 (A0A812D5E3)
  (2R)-3-phosphoglycerate + ATP = (2R)-3-phospho-glyceroyl phosphate + ADP [RHEA:14801]

Not placed at a step:
Other members. Genes: SPHA_16657 (A0A812BJD9), SPHA_28826 (A0A812C060), SPHA_81298 (A0A812EUU8)
